Galactose metabolism in Mesocestoides corti

Class: Carbohydrate metabolism. Proteins placed by automatic annotation (unreviewed entries).

Member: aldose 1-epimerase (EC 5.1.3.3). Genes: MCOS_LOCUS3932 (A0A0R3UAI3)
  alpha-D-glucose = beta-D-glucose [RHEA:10264]
  alpha-D-galactose = beta-D-galactose [RHEA:28675]
Member: UDP-glucose--hexose-1-phosphate uridylyltransferase (EC 2.7.7.12). Genes: MCOS_LOCUS1612 (A0A158QSX2)
  alpha-D-galactose 1-phosphate + UDP-alpha-D-glucose = alpha-D-glucose 1-phosphate + UDP-alpha-D-galactose [RHEA:13989]
